Path2Models BMID000000142200: Valine, leucine and isoleucine biosynthesis
Organism: Amphimedon queenslandica
11 reactions and 5 genes.
The model assigns no subsystems; reactions are grouped by the KEGG pathway of their KEGG reaction, so a group may be only a fragment of its pathway. Arrows are two-way because the pipeline did not curate directions.

1. L-threonine ammonia-lyase (2-oxobutanoate-forming), EC 4.3.1.19
   NH4(+) + 2-oxobutanoate <=> L-threonine zwitterion  (intracellular)
   Genes: LOC100635929

2. 2-Isopropylmalate hydro-lyase, EC 4.2.1.33
   (2S)-2-isopropylmalate(2-) <=> 2-isopropylmaleate(2-) + H2O  (intracellular)
   Genes: 100635371

3. 3-Isopropylmalate hydro-lyase, EC 4.2.1.33
   (2R,3S)-3-isopropylmalate(2-) <=> 2-isopropylmaleate(2-) + H2O  (intracellular)
   Genes: 100635371

4. 2,3-Dihydroxy-3-methylbutanoate hydro-lyase, EC 4.2.1.9
   2,3-dihydroxy-3-methylbutanoate <=> H2O + 3-methyl-2-oxobutanoate  (intracellular)
   Genes: LOC100632866 or 100635086

5. L-Valine:2-oxoglutarate aminotransferase, EC 2.6.1.42, 2.6.1.6
   3-methyl-2-oxobutanoate + L-glutamate <=> L-valine zwitterion + 2-oxoglutarate  (intracellular)
   Genes: LOC100641810

6. L-Isoleucine:2-oxoglutarate aminotransferase, EC 2.6.1.42, 2.6.1.67
   2-oxoglutarate + L-isoleucine zwitterion <=> (S)-3-methyl-2-oxovalerate + L-glutamate  (intracellular)
   Genes: LOC100641810

7. (R)-2,3-Dihydroxy-3-methylpentanoate hydro-lyase, EC 4.2.1.9
   H2O + (S)-3-methyl-2-oxovalerate <=> (2R,3R)-2,3-dihydroxy-3-methylpentanoate  (intracellular)
   Genes: LOC100632866 or 100635086

8. L-Leucine:2-oxoglutarate aminotransferase, EC 2.6.1.42, 2.6.1.6, 2.6.1.67
   4-methyl-2-oxopentanoate + L-glutamate <=> L-leucine zwitterion + 2-oxoglutarate  (intracellular)
   Genes: LOC100641810

9. L-leucine:NAD+ oxidoreductase (deaminating), EC 1.4.1.9
   H(+) + NADH(2-) + NH4(+) + 4-methyl-2-oxopentanoate <=> L-leucine zwitterion + H2O + NAD(+)  (intracellular)
   Genes: LOC100641810

10. L-Valine:NAD+ oxidoreductase(deaminating), EC 1.4.1.23, 1.4.1.9
   H(+) + NADH(2-) + NH4(+) + 3-methyl-2-oxobutanoate <=> L-valine zwitterion + H2O + NAD(+)  (intracellular)
   Genes: LOC100641810

11. L-Valine:pyruvate aminotransferase, EC 2.6.1.66
   3-methyl-2-oxobutanoate + L-alanine zwitterion <=> L-valine zwitterion + pyruvate  (intracellular)
   Genes: LOC100641810